One subsystem of AGORA2 Coprococcus catus GD 7, a genome-scale metabolic model of Coprococcus catus GD 7, version 2.01: 9 reactions and 16 genes.

1. acyl-CoA dehydrogenase (butanoyl-CoA)
   crotonoyl-CoA(4-) + H+ + NADH -> Butanoyl-CoA + NAD+  (cytosol)
   Genes: g.3102.peg.319 or g.3102.peg.657 or g.3102.peg.927 or g.3102.peg.3000 or g.3102.peg.1613 or g.3102.peg.1222

2. butyrate---acetoacetate CoA-transferase, EC 2.8.3.9
   Acetoacetate + Butanoyl-CoA <-> Acetoacetyl-CoA + Butyrate  (cytosol)
   Genes: g.3102.peg.2499 or g.3102.peg.2709

3. Acetyl-CoA:acetoacetyl-CoA transferase, reversible, EC 2.8.3.8
   Acetoacetyl-CoA + Acetate <-> Acetoacetate + Acetyl-CoA  (cytosol)
   Genes: (g.3102.peg.594 or g.3102.peg.14 or g.3102.peg.1372) and unknown gene

4. acetyl-CoA: 4-hydroxybutanoate CoA transferase, EC 2.8.3.-
   4-Hydroxybutanoate + Acetyl-CoA <-> 4-Hydroxybutyryl-CoA + Acetate  (cytosol)
   Genes: g.3102.peg.427

5. Butyryl-CoA:acetate CoA-transferase, EC 2.8.3.8
   Acetate + Butanoyl-CoA -> Acetyl-CoA + Butyrate  (cytosol)

6. acetoacetyl-CoA reductase reversible
   Acetoacetyl-CoA + H+ + NADPH -> (S)-3-hydroxybutanoyl-CoA(4-) + NADP+  (cytosol)
   Genes: (g.3102.peg.2789 or g.3102.peg.2504 or g.3102.peg.3208 or g.3102.peg.182) or (g.3102.peg.2789 or g.3102.peg.3208 or g.3102.peg.2504 or g.3102.peg.182)

7. (S)-3-Hydroxybutanoyl-coa[c] 3-epimerase, EC 5.1.2.3
   (S)-3-hydroxybutanoyl-CoA(4-) <-> (R)-3-hydroxybutanoyl-CoA(4-)  (cytosol)

8. Conversion of crotonoyl-CoA to butyryl-CoA by Bcd-Etf complex
   crotonoyl-CoA(4-) + Oxidized ferredoxin + 2 H+ + 2 NADH <-> Butanoyl-CoA + Reduced ferredoxin + 2 NAD+  (cytosol)

9. Ferredoxin:NAD oxidoreductase, generating a proton motive force, EC 1.18.1.3
   Reduced ferredoxin [cytosol] + NAD+ [cytosol] <-> Oxidized ferredoxin [cytosol] + H+ [extracellular space] + NADH [cytosol]

Genes: g.3102.peg.594, g.3102.peg.14, g.3102.peg.1372, g.3102.peg.427, g.3102.peg.319, g.3102.peg.657, g.3102.peg.927, g.3102.peg.3000, g.3102.peg.1613, g.3102.peg.1222, g.3102.peg.2499, g.3102.peg.2709, g.3102.peg.2789, g.3102.peg.2504, g.3102.peg.3208, g.3102.peg.182

Subsystem: Butanoate metabolism